Organism: Marmoricola solisilvae YR1, genome GCF_031656915.1 (Actinomycetota); 4 of 5 orthologous groups of one pathway present.

- DeoD, Purine-nucleoside phosphorylase (COG0813; EC 2.4.2.1): Q9R13_RS17160 (WP_310962391.1, 239 aa)
- XapA, Purine nucleoside phosphorylase (COG0005; EC 2.4.2.1): Q9R13_RS07515 (WP_310964453.1, 264 aa)
- Apt, Adenine/guanine phosphoribosyltransferases (COG0503; EC 2.4.2.7): Q9R13_RS01435 (WP_310963257.1, 179 aa)
- HptA, Hypoxanthine-guanine phosphoribosyltransferase (COG0634; EC 2.4.2.8): Q9R13_RS12360 (WP_310961482.1, 183 aa)
Not found in this genome: Hpt1 (COG2236)

Pathway or system: Purine salvage.
